Inorganic Ion Transport and Metabolism in Novibacillus thermophilus SG 1
Subsystem of EMBL GEMs Novibacillus thermophilus SG 1, a genome-scale metabolic model of Novibacillus thermophilus SG 1. It holds 23 reactions and 8 genes.
The model file names no subsystems; reactions are grouped by the subsystem or pathway that their identifiers have in BiGG, VMH, KEGG or MetaCyc, so a group may be only a fragment of its pathway.

1. Chloride transport out via proton antiport (2:1) (periplasm) (CLt3_2pp)
   H+ [cytosol] + 2 Chloride [periplasm] => 2 Chloride [cytosol] + H+ [periplasm]

2. Cuprous Oxidase (Cu+1) (CU1Opp), EC 1.16.3
   4 Cu+ + 4 H+ + O2 => 4 Cu2+ + 2 H2O  (periplasm)
   Genes: WP_077719573.1

3. Copper transport in via permease (no H+) (CU2tpp)
   Cu2+ [periplasm] => Cu2+ [cytosol]
   Genes: WP_077720359.1

4. FMNH2-dependent monooxygenase (methanesulfonate) (FDMO2), EC 1.14.14.5
   Reduced FMN + Methanesulfonate + O2 => Formaldehyde + FMN + H+ + H2O + Sulfite  (cytosol)
   Genes: WP_077720260.1 or WP_077720577.1

5. Mercury (Hg+2) transport out via proton antiport (periplasm) (HG2t3pp)
   Hg2+ [cytosol] + H+ [periplasm] => H+ [cytosol] + Hg2+ [periplasm]
   Genes: WP_077718543.1

6. Magnesium (Mg+2) ABC transporter (ubtake, periplasm) (MG2uabcpp), EC 3.6.3.2
   ATP [cytosol] + H2O [cytosol] + Magnesium [periplasm] => ADP [cytosol] + H+ [cytosol] + Magnesium [cytosol] + Phosphate [cytosol]
   Genes: WP_077719812.1

7. Molybdate transport via ABC system (periplasm) (MOBDabcpp), EC 3.6.3.29
   ATP [cytosol] + H2O [cytosol] + Molybdate [periplasm] => ADP [cytosol] + H+ [cytosol] + Molybdate [cytosol] + Phosphate [cytosol]

8. Ammonia reversible transport (periplasm) (NH4tpp)
   Ammonium [periplasm] <=> Ammonium [cytosol]
   Genes: none (spontaneous)

9. Nickle (Ni+2) transport out via proton antiport (periplasm) (NI2t3pp)
   Nickel [cytosol] + H+ [periplasm] => H+ [cytosol] + Nickel [periplasm]
   Genes: WP_077718543.1

10. O2 transport via diffusion (periplasm) (O2tpp)
   O2 [periplasm] <=> O2 [cytosol]
   Genes: none (spontaneous)

11. Sulfate transport in via proton symport (periplasm to cytoplasm) (SO4t2pp)
   H+ [periplasm] + Sulfate [periplasm] => H+ [cytosol] + Sulfate [cytosol]

12. Cadmium (Cd+2) transport out via proton antiport (periplasm) (CD2t3pp)
   Cadmium [cytosol] + H+ [periplasm] => H+ [cytosol] + Cadmium [periplasm]
   Genes: WP_077718543.1

13. Cadmium (+2) transport in via permease (no H+) (CD2tpp)
   Cadmium [periplasm] => Cadmium [cytosol]
   Genes: WP_077720359.1

14. Cobalt (Co+2) transport out via proton antiport (periplasm) (COBALT2t3pp)
   Co2+ [cytosol] + H+ [periplasm] => H+ [cytosol] + Co2+ [periplasm]
   Genes: WP_077718543.1

15. Cobalt transport in via permease (no H+) (COBALT2tpp)
   Co2+ [periplasm] => Co2+ [cytosol]
   Genes: WP_077720359.1

16. Iron (II) transport via ABC system (periplasm) (FE2abcpp)
   ATP [cytosol] + H2O [cytosol] + Fe2+ [periplasm] => ADP [cytosol] + Fe2+ [cytosol] + H+ [cytosol] + Phosphate [cytosol]
   Genes: WP_077718437.1 or WP_077721261.1

17. Iron (Fe+2) transport out via proton antiport (periplasm) (FE2t3pp)
   Fe2+ [cytosol] + H+ [periplasm] => H+ [cytosol] + Fe2+ [periplasm]
   Genes: WP_077718543.1

18. Iron (+2) transport in via permease (no H+) (FE2tpp)
   Fe2+ [periplasm] => Fe2+ [cytosol]
   Genes: WP_077720359.1

19. Ferroxidase (FEROpp), EC 1.16.3.1
   4 Fe2+ + 4 H+ + O2 => 4 Fe3+ + 2 H2O  (periplasm)
   Genes: WP_077719573.1

20. Manganese (Mn+2) transport out via proton antiport (periplasm) (MN2t3pp)
   Mn2+ [cytosol] + H+ [periplasm] => H+ [cytosol] + Mn2+ [periplasm]
   Genes: WP_077718543.1

21. Manganese transport in via permease (no H+) (MN2tpp)
   Mn2+ [periplasm] => Mn2+ [cytosol]
   Genes: WP_077720359.1

22. Zinc (Zn+2) transport out via proton antiport (periplasm) (ZN2t3pp)
   Zinc [cytosol] + H+ [periplasm] => H+ [cytosol] + Zinc [periplasm]
   Genes: WP_077718543.1

23. Zinc transport in via permease (no H+) (ZN2tpp)
   Zinc [periplasm] => Zinc [cytosol]
   Genes: WP_077720359.1

Genes: WP_077718543.1, WP_077720359.1, WP_077719573.1, WP_077720260.1, WP_077720577.1, WP_077718437.1, WP_077721261.1, WP_077719812.1